Organism: Spirodela polyrhiza
Source: MapMan bin assignment (PLAZA 5.0)

Genes assigned to this bin (1):
- Spipo17G0023100

MapMan bin: Amino acid metabolism > biosynthesis > glutamate family > glutamate-derived amino acids > ornithine > N-acetylglutamate kinase
Identifier: 4.1.1.1.1.2
Parent bin: Amino acid metabolism > biosynthesis > glutamate family > glutamate-derived amino acids > ornithine
